Pathway: Nitrogen metabolism - Helicoverpa zea (corn earworm)
KEGG pathway hze00910
Organism: Helicoverpa zea (corn earworm) (Eukaryotes > Animals > Insects > Lepidoptera)
Derived from the reference map by orthology, which does not show that the pathway is active here.
Class: Metabolism > Energy metabolism

[Reactions]
  Ammonia => L-Glutamine. ATP + L-Glutamate + Ammonia <=> ADP + Orthophosphate + L-Glutamine (R00253, EC 6.3.1.2). Catalysed by glutamine synthetase: 124630419, 124631203, 124631314, 124644917, 124645216.
  L-Glutamate <=> Ammonia. L-Glutamate + NAD+ + H2O <=> 2-Oxoglutarate + Ammonia + NADH + H+ (R00243, EC 1.4.1.3). Catalysed by glutamate dehydrogenase (NAD(P)+): Gdh (124634274), 124634606.
  L-Glutamate <=> Ammonia. L-Glutamate + NADP+ + H2O <=> 2-Oxoglutarate + Ammonia + NADPH + H+ (R00248, EC 1.4.1.3). Catalysed by glutamate dehydrogenase (NAD(P)+): Gdh, 124634606.
  L-Glutamine => L-Glutamate. 2 L-Glutamate + NAD+ <=> L-Glutamine + 2-Oxoglutarate + NADH + H+ (R00093, EC 1.4.1.14). Catalysed by glutamate synthase (NADH): Gogat (124630844).
  CO2 => HCO3-. HCO3- + H+ <=> CO2 + H2O (R10092, EC 4.2.1.1). Catalysed by carbonic anhydrase: CAH1 (124630133), CAH9 (124631864), CAH3 (124632065), 124632131; carbonic anhydrase: CAHbeta (124640622).
